# Protein translocation > nucleus > nucleocytoplasmic transport > nuclear pore complex (NPC) > linker subcomplex

Organism: Lotus japonicus
Source: MapMan bin assignment (PLAZA 5.0)

Protein translocation > nucleus > nucleocytoplasmic transport > nuclear pore complex (NPC) > linker subcomplex > scaffold nucleoporin (NUP93) (2):
- Lj3g0013293
- Lj3g0025487

Protein translocation > nucleus > nucleocytoplasmic transport > nuclear pore complex (NPC) > linker subcomplex > scaffold nucleoporin (NUP88) (1):
- Lj6g0015972

Identifier: 23.5.1.1.3
Parent bin: Protein translocation > nucleus > nucleocytoplasmic transport > nuclear pore complex (NPC)
Child terms with annotated genes: Protein translocation > nucleus > nucleocytoplasmic transport > nuclear pore complex (NPC) > linker subcomplex > scaffold nucleoporin (NUP93) (2); Protein translocation > nucleus > nucleocytoplasmic transport > nuclear pore complex (NPC) > linker subcomplex > scaffold nucleoporin (NUP88) (1)
